# Ascorbate and aldarate metabolism - Actinomadura madurae
KEGG pathway amaz00053
Organism: Actinomadura madurae (Prokaryotes > Bacteria > Actinomycetota > Actinomadura)
Derived from the reference map by orthology, which does not show that the pathway is active here.
Class: Metabolism > Carbohydrate metabolism

## Reactions
- UDP-glucose => UDP-glucuronate. UDP-glucose + H2O + 2 NAD+ <=> UDP-glucuronate + 2 NADH + 2 H+ (R00286, EC 1.1.1.22). Catalysed by UDPglucose 6-dehydrogenase: LUW76_18410, LUW76_23580.
- Ascorbate => L-Ascorbate 6-phosphate. Protein N(pi)-phospho-L-histidine + Ascorbate <=> Protein histidine + L-Ascorbate 6-phosphate (R07671, EC 2.7.1.194). Catalysed by ascorbate PTS system EIIA or EIIAB component: LUW76_01735; ascorbate PTS system EIIB component: LUW76_01740; ascorbate PTS system EIIC component: LUW76_01745.
- L-Ribulose 5-phosphate <=> D-Xylulose 5-phosphate (R05850, EC 5.1.3.4). Catalysed by L-ribulose-5-phosphate 4-epimerase: LUW76_13150.
- D-Glucuronolactone <=> D-Glucarate. D-Glucuronolactone + NAD+ + 2 H2O <=> D-Glucarate + NADH + H+ (R02957, EC 1.2.1.3). Catalysed by aldehyde dehydrogenase (NAD+): LUW76_39140, LUW76_45250, LUW76_05820, LUW76_09135.
- D-Glucarate <=> 5-Dehydro-4-deoxy-D-glucarate. D-Glucarate <=> 5-Dehydro-4-deoxy-D-glucarate + H2O (R02752, EC 4.2.1.40). Catalysed by glucarate dehydratase: LUW76_37850, gudD (LUW76_13490).
- 5-Dehydro-4-deoxy-D-glucarate <=> 2,5-Dioxopentanoate. 5-Dehydro-4-deoxy-D-glucarate <=> 2,5-Dioxopentanoate + H2O + CO2 (R02279, EC 4.2.1.41). Catalysed by 5-dehydro-4-deoxyglucarate dehydratase: kdgD (LUW76_43500).
- 2,5-Dioxopentanoate <=> 2-Oxoglutarate. 2,5-Dioxopentanoate + NADP+ + H2O <=> 2-Oxoglutarate + NADPH + H+ (R00264, EC 1.2.1.26, 1.2.1.3). Catalysed by aldehyde dehydrogenase (NAD+): LUW76_39140, LUW76_45250, LUW76_05820, LUW76_09135; 2,5-dioxopentanoate dehydrogenase: LUW76_13495.
- D-Glucarate <=> 2-Dehydro-3-deoxy-D-glucarate. D-Glucarate <=> 2-Dehydro-3-deoxy-D-glucarate + H2O (R08056, EC 4.2.1.40). Catalysed by glucarate dehydratase: LUW76_37850, gudD.
- L-Arabinonate <=> 2-Dehydro-3-deoxy-L-arabinonate. L-Arabinonate <=> 2-Dehydro-3-deoxy-L-arabinonate + H2O (R02522, EC 4.2.1.25). Catalysed by L-arabonate dehydrase: LUW76_24400.
- D-Galactarate <=> 5-Dehydro-4-deoxy-D-glucarate. D-Galactarate <=> 5-Dehydro-4-deoxy-D-glucarate + H2O (R05608, EC 4.2.1.42). Catalysed by L-talarate/galactarate dehydratase: LUW76_43495.
